Organism: Paracidovorax valerianellae. Proteins placed by automatic annotation (unreviewed entries).

Sub-pathway: AMP from ADP
Step 1 of 1: adenylate kinase (EC 2.7.4.3). Genes: adk (SAMN05192589_101153, A0A1G6IF95)
  AMP + ATP = 2 ADP [RHEA:12973]

Sub-pathway: AMP from adenine
Step 1 of 1: adenine phosphoribosyltransferase (EC 2.4.2.7). Genes: apt (SAMN05192589_104189, A0A1G6RMS9)
  AMP + diphosphate = 5-phospho-alpha-D-ribose 1-diphosphate + adenine [RHEA:16609]

Pathway: AMP biosynthesis via salvage pathway (purine metabolism) in Paracidovorax valerianellae.
